L-arginine biosynthesis in Mycolicibacterium celeriflavum

Class: Amino-acid biosynthesis. Proteins placed by automatic annotation (unreviewed entries).

Sub-pathway: N(2)-acetyl-L-ornithine from L-glutamate
Step 1 of 4: amino-acid N-acetyltransferase (EC 2.3.1.1); glutamate N-acetyltransferase (EC 2.3.1.35). Genes: argJ (MCEL_09440, A0A1X0BQ08)
  L-glutamate + acetyl-CoA = N-acetyl-L-glutamate + CoA + H(+) [RHEA:24292]
  N(2)-acetyl-L-ornithine + L-glutamate = N-acetyl-L-glutamate + L-ornithine [RHEA:15349]
Step 2 of 4: acetylglutamate kinase (EC 2.7.2.8). Genes: argB (MCEL_09430, A0A1X0BQE9)
  N-acetyl-L-glutamate + ATP = N-acetyl-L-glutamyl 5-phosphate + ADP [RHEA:14629]
Step 3 of 4: N-acetyl-gamma-glutamyl-phosphate reductase (EC 1.2.1.38). Genes: argC (MCEL_09450, A0A7I7RE68)
  N-acetyl-L-glutamate 5-semialdehyde + phosphate + NADP(+) = N-acetyl-L-glutamyl 5-phosphate + NADPH + H(+) [RHEA:21588]
Step 4 of 4: acetylornithine transaminase (EC 2.6.1.11). Genes: argD (MCEL_09420, A0A1X0BQX0)
  N(2)-acetyl-L-ornithine + 2-oxoglutarate = N-acetyl-L-glutamate 5-semialdehyde + L-glutamate [RHEA:18049]

Sub-pathway: carbamoyl phosphate from bicarbonate
Step 1 of 1: carbamoyl-phosphate synthase (glutamine-hydrolyzing) (EC 6.3.5.5). Genes: carA (MCEL_11700, A0A7I7RG30)
  hydrogencarbonate + L-glutamine + 2 ATP + H2O = carbamoyl phosphate + L-glutamate + 2 ADP + phosphate + 2 H(+) [RHEA:18633]
  L-glutamine + H2O = L-glutamate + NH4(+) [RHEA:15889]
Step 1 of 1: carbamoyl-phosphate synthase (glutamine-hydrolyzing) (EC 6.3.5.5); carbamoyl-phosphate synthase (ammonia) (EC 6.3.4.16). Genes: carB (MCEL_11690, A0A1X0BWU5)
  hydrogencarbonate + L-glutamine + 2 ATP + H2O = carbamoyl phosphate + L-glutamate + 2 ADP + phosphate + 2 H(+) [RHEA:18633]
  hydrogencarbonate + NH4(+) + 2 ATP = carbamoyl phosphate + 2 ADP + phosphate + 2 H(+) [RHEA:18029]

Sub-pathway: L-arginine from L-ornithine and carbamoyl phosphate
Step 2 of 3: argininosuccinate synthase (EC 6.3.4.5). Genes: argG (MCEL_09390, A0A1X0BQF4)
  L-citrulline + L-aspartate + ATP = 2-(N(omega)-L-arginino)succinate + AMP + diphosphate + H(+) [RHEA:10932]
Step 3 of 3: argininosuccinate lyase (EC 4.3.2.1). Genes: argH (MCEL_09380, A0A1X0BQ19)
  2-(N(omega)-L-arginino)succinate = fumarate + L-arginine [RHEA:24020]

Not placed at a step:
Other members. Genes: argR (MCEL_09400, A0A7I7RFG8)
